A KEGG organism pathway
Organism: Thermosipho melanesiensis (Prokaryotes > Bacteria > Thermotogota > Thermosipho)
Projected from a reference pathway through KEGG orthologs, so not all of it need apply to this organism.

[Reactions]
- Shikimate => Shikimate 3-phosphate. ATP + Shikimate <=> ADP + Shikimate 3-phosphate (R02412, EC 2.7.1.71). Catalysed by shikimate kinase: Tmel_0430.
- Indoleglycerol phosphate <=> L-Tryptophan. L-Serine + Indoleglycerol phosphate <=> L-Tryptophan + D-Glyceraldehyde 3-phosphate + H2O (R02722, EC 4.2.1.20). Catalysed by tryptophan synthase beta chain: Tmel_0725.
- Phenylpyruvate <=> L-Phenylalanine. L-Phenylalanine + 2-Oxoglutarate <=> Phenylpyruvate + L-Glutamate (R00694, EC 2.6.1.1). Catalysed by aspartate aminotransferase: Tmel_0376, Tmel_1242.
- 3-(4-Hydroxyphenyl)pyruvate <=> L-Tyrosine. L-Tyrosine + 2-Oxoglutarate <=> 3-(4-Hydroxyphenyl)pyruvate + L-Glutamate (R00734, EC 2.6.1.1). Catalysed by aspartate aminotransferase: Tmel_0376, Tmel_1242.
- Indoleglycerol phosphate <=> Indole. Indoleglycerol phosphate <=> Indole + D-Glyceraldehyde 3-phosphate (R02340, EC 4.2.1.20). Catalysed by tryptophan synthase beta chain: Tmel_0725.
- Indole => L-Tryptophan. L-Serine + Indole <=> L-Tryptophan + H2O (R00674, EC 4.2.1.20). Catalysed by tryptophan synthase beta chain: Tmel_0725.

Name of this pathway: Phenylalanine, tyrosine and tryptophan biosynthesis - Thermosipho melanesiensis
KEGG pathway tme00400
Class: Metabolism > Amino acid metabolism
